D-Amino acid metabolism - Paenisporosarcina cavernae
KEGG pathway paek00470
Organism: Paenisporosarcina cavernae (Prokaryotes > Bacteria > Bacilli > Paenisporosarcina)
Derived from the reference map by orthology, which does not show that the pathway is active here.
Only part of this genome's gene assignments is listed here.
Class: Metabolism > Metabolism of other amino acids

Reactions
- D-Ornithine <=> 5-Amino-2-oxopentanoic acid. D-Ornithine + 2-Oxo acid <=> 5-Amino-2-oxopentanoic acid + D-Amino acid (R02459, EC 2.6.1.21). Catalysed by D-alanine transaminase: dat (D3873_08260).
- D-Arginine <=> 5-Guanidino-2-oxopentanoate. D-Arginine + 2-Oxo acid <=> 5-Guanidino-2-oxopentanoate + D-Amino acid (R02924, EC 2.6.1.21). Catalysed by D-alanine transaminase: dat.
- L-Alanine <=> D-Alanine (R00401, EC 5.1.1.1). Catalysed by alanine racemase: alr (D3873_11165).
- D-Alanine <=> Pyruvate. D-Alanine + 2-Oxoglutarate <=> Pyruvate + D-Glutamate (R01148, EC 2.6.1.21). Catalysed by D-alanine transaminase: dat.
- D-Alanine => D-Alanyl-D-alanine. ATP + 2 D-Alanine <=> ADP + Orthophosphate + D-Alanyl-D-alanine (R01150, EC 6.3.2.4). Catalysed by D-alanine-D-alanine ligase: D3873_11210.
- D-Alanine <=> Pyruvate. D-Amino acid + Pyruvate <=> 2-Oxo acid + D-Alanine (R01344, EC 2.6.1.21). Catalysed by D-alanine transaminase: dat.
- D-Glutamine => D-Glutamate. D-Glutamine + H2O <=> D-Glutamate + Ammonia (R01579, EC 3.5.1.2). Catalysed by glutaminase: glsA (D3873_01410); phosphoribosylformylglycinamidine synthase subunit PurQ / glutaminase: purQ (D3873_10790).
- L-Glutamate <=> D-Glutamate (R00260, EC 5.1.1.3). Catalysed by glutamate racemase: racE (D3873_07700).
- D-Phenylalanine <=> Phenylpyruvate. D-Phenylalanine + 2-Oxoglutarate <=> Phenylpyruvate + D-Glutamate (R01582, EC 2.6.1.21). Catalysed by D-alanine transaminase: dat.
- LL-2,6-Diaminoheptanedioate <=> meso-2,6-Diaminoheptanedioate (R02735, EC 5.1.1.7). Catalysed by diaminopimelate epimerase: dapF (D3873_06005).
- meso-2,6-Diaminoheptanedioate => L-Lysine. meso-2,6-Diaminoheptanedioate <=> L-Lysine + CO2 (R00451, EC 4.1.1.20). Catalysed by diaminopimelate decarboxylase: lysA (D3873_05420).
- D-Lysine => 6-Amino-2-oxohexanoate. D-Lysine + 2-Oxo acid <=> 6-Amino-2-oxohexanoate + D-Amino acid (R02851, EC 2.6.1.21). Catalysed by D-alanine transaminase: dat.
